Organism: Methanoplanus endosymbiosus DSM 3599, genome GCF_024662215.1 (Euryarchaeota); 9 of 18 orthologous groups of one pathway present.

- OxdD, Oxalate decarboxylase/archaeal phosphoglucose isomerase (COG2140; EC 5.3.1.9): L6E24_RS08930 (WP_257741639.1, 232 aa)
- RbsK, 6-phosphofructokinase, ribokinase family (COG0524; EC 2.7.1.11): L6E24_RS10605 (WP_257741951.1, 295 aa)
- FbaB, Fructose bisphosphate aldolase, class IA (COG1830; EC 4.1.2.13): L6E24_RS08105 (WP_257741487.1, 265 aa), L6E24_RS08110 (WP_257741488.1, 260 aa), L6E24_RS12645 (WP_257742331.1, 305 aa)
- TpiA, Triosephosphate isomerase (COG0149; EC 5.3.1.1): L6E24_RS10870 (WP_257741999.1, 225 aa)
- GapA, Glyceraldehyde-3-phosphate dehydrogenase (COG0057; EC 1.2.1.12): L6E24_RS07885 (WP_257741445.1, 340 aa)
- Pgk, 3-phosphoglycerate kinase (COG0126; EC 2.7.2.3): L6E24_RS06740 (WP_257743933.1, 407 aa)
- GpmA, Phosphoglycerate mutase, BPG-dependent (COG0588; EC 5.4.2.11): L6E24_RS09090 (WP_257741668.1, 248 aa)
- ApgM, Phosphoglycerate mutase, BPG-independent, archaeal type (COG3635; EC 5.4.2.12): L6E24_RS07745 (WP_257741418.1, 387 aa)
- Eno, Enolase (COG0148; EC 4.2.1.11): L6E24_RS05310 (WP_257743668.1, 430 aa)
Not found in this genome: Glk (COG0837), Hxk (COG5026), Pgi (COG0166), PfkA (COG0205), Pfk2 (COG4809), Fba (COG0191), Fba1 (COG3588), GpmI (COG0696), PykF (COG0469)

Pathway or system: Glycolysis.
